MapMan bin: Redox homeostasis > ascorbate-based redox regulation > dehydroascorbate reductase (DHAR)
Species: Fragaria vesca
Database: MapMan bin assignment (PLAZA 5.0)
Identifier: 10.5.3
Parent bin: Redox homeostasis > ascorbate-based redox regulation

Genes assigned to this bin (4):
- FvH4_1g28700
- FvH4_7g19940
- FvH4_7g21030
- FvH4_7g21040
